One subsystem of EMBL GEMs Bradyrhizobium erythrophlei GAS478, a genome-scale metabolic model of Bradyrhizobium erythrophlei GAS478: 16 reactions and 21 genes.
The model file names no subsystems; reactions are grouped by the subsystem or pathway that their identifiers have in BiGG, VMH, KEGG or MetaCyc, so a group may be only a fragment of its pathway.

- ATP + Alpha-D-Ribose 5-phosphate <-> AMP + H+ + 5-Phospho-alpha-D-ribose 1-diphosphate in the cytosol. Phosphoribosylpyrophosphate synthetase (EC 2.7.6.1), encoded by WP_074280171.1.
- ATP + 5-Phospho-alpha-D-ribose 1-diphosphate -> Diphosphate + 1-(5-Phosphoribosyl)-ATP in the cytosol. ATP phosphoribosyltransferase (EC 2.4.2.17), encoded by WP_074278944.1.
- H2O + 1-(5-Phosphoribosyl)-ATP -> H+ + Diphosphate + 1-(5-Phosphoribosyl)-AMP in the cytosol. Phosphoribosyl-ATP pyrophosphatase (EC 3.6.1.31), encoded by WP_074271069.1 or WP_074272097.1 or WP_074275381.1 or WP_083641415.1.
- H2O + 1-(5-Phosphoribosyl)-AMP -> 1-(5-Phosphoribosyl)-5-[(5-phosphoribosylamino)methylideneamino]imidazole-4-carboxamide in the cytosol. Phosphoribosyl-AMP cyclohydrolase (EC 3.5.4.19), encoded by WP_074271069.1 or WP_074272097.1 or WP_074275381.1 or WP_083641415.1.
- 1-(5-Phosphoribosyl)-5-[(5-phosphoribosylamino)methylideneamino]imidazole-4-carboxamide <-> 5-[(5-phospho-1-deoxyribulos-1-ylamino)methylideneamino]-1-(5-phosphoribosyl)imidazole-4-carboxamide in the cytosol. 1-(5-phosphoribosyl)-5-[(5-phosphoribosylamino)methylideneamino)imidazole-4-carboxamide isomerase (EC 5.3.1.16), encoded by WP_074277870.1.
- L-Glutamine + 5-[(5-phospho-1-deoxyribulos-1-ylamino)methylideneamino]-1-(5-phosphoribosyl)imidazole-4-carboxamide -> 5-Amino-1-(5-Phospho-D-ribosyl)imidazole-4-carboxamide + D-erythro-1-(Imidazol-4-yl)glycerol 3-phosphate + L-Glutamate + H+ in the cytosol. Imidazole-glycerol-3-phosphate synthase (EC 4.1.3.-), encoded by WP_074272095.1 and WP_074272096.1.
- D-erythro-1-(Imidazol-4-yl)glycerol 3-phosphate -> H2O + 3-(Imidazol-4-yl)-2-oxopropyl phosphate in the cytosol. Imidazoleglycerol-phosphate dehydratase (EC 4.2.1.19), encoded by WP_074272093.1.
- L-Glutamate + 3-(Imidazol-4-yl)-2-oxopropyl phosphate -> 2-Oxoglutarate + L-Histidinol phosphate in the cytosol. Histidinol-phosphate transaminase (EC 2.6.1.9), encoded by WP_074270975.1 or WP_074276094.1.
- H2O + L-Histidinol phosphate -> L-Histidinol + Phosphate in the cytosol. Histidinol-phosphatase (EC 3.1.3.15), encoded by WP_074272093.1 or WP_074273135.1.
- H2O + L-Histidinol + 2 Nicotinamide adenine dinucleotide -> 3 H+ + L-Histidine + 2 Nicotinamide adenine dinucleotide - reduced in the cytosol. Histidinol dehydrogenase (EC 1.1.1.23), encoded by WP_074271178.1 or WP_083642028.1.
- L-Histidine -> Ammonium + Urocanate in the cytosol. Histidase r (EC 4.3.1.3), encoded by WP_074274911.1 or WP_074276868.1.
- H2O + Urocanate -> 4-Imidazolone-5-propanoate in the cytosol. Urocanase (EC 4.2.1.49), encoded by WP_074276867.1.
- H2O + 4-Imidazolone-5-propanoate -> H+ + N-Formimidoyl-L-glutamate in the cytosol. Imidazolonepropionase (EC 3.5.2.7), encoded by WP_074276869.1.
- H+ + H2O + N-Formimidoyl-L-glutamate -> L-Glutamate + Formamide in the cytosol. Formimidoylglutamase (EC 3.5.3.8), no gene assigned.
- 2 H+ + H2O + N-Formimidoyl-L-glutamate -> Ammonia + N-Formyl-L-glutamate in the cytosol. FORGLUIH (EC 3.5.3.13), encoded by WP_074276870.1.
- H2O + N-Formyl-L-glutamate -> Formate + L-Glutamate + 2 H+ in the cytosol. N-Formyl-L-glutamate amidohydrolase (EC 3.5.1.68), encoded by WP_074277647.1.

Subsystem: Histidine metabolism